UMP biosynthesis via salvage pathway in Mycoplasmopsis columbina SF7

Class: Pyrimidine metabolism. Proteins placed by automatic annotation (unreviewed entries).

Sub-pathway: UMP from uracil
Step 1 of 1: uracil phosphoribosyltransferase (EC 2.4.2.9). Genes: upp (MCSF7_01261, F9UK41)
  UMP + diphosphate = 5-phospho-alpha-D-ribose 1-diphosphate + uracil [RHEA:13017]
